MapMan bin: Lipid metabolism > lipid degradation > sphingolipid degradation > sphingosine-1-phosphate lyase
Species: Lupinus albus
Database: MapMan bin assignment (PLAZA 5.0)
Identifier: 5.7.5.4
Parent bin: Lipid metabolism > lipid degradation > sphingolipid degradation

Genes assigned to this bin (1):
- Lalb_Chr10g0092041
